XMP biosynthesis via de novo pathway in Galbibacter orientalis DSM 19592

Class: Purine metabolism. Proteins placed by automatic annotation (unreviewed entries).

Sub-pathway: XMP from IMP
Step 1 of 1: IMP dehydrogenase (EC 1.1.1.205). Genes: guaB (JoomaDRAFT_2184, I3C6D1)
  IMP + NAD(+) + H2O = XMP + NADH + H(+) [RHEA:11708]
